Pathway: Folate biosynthesis - Treponema denticola
KEGG pathway tde00790
Organism: Treponema denticola (Prokaryotes > Bacteria > Spirochaetota > Treponema)
The steps and any description are KEGG's general ones. This genome's genes are matched to them by orthology.
Class: Metabolism > Metabolism of cofactors and vitamins

Reactions:
  Dihydropteroate => Dihydrofolate. ATP + Dihydropteroate + L-Glutamate <=> ADP + Orthophosphate + Dihydrofolate (R02237, EC 6.3.2.12, 6.3.2.17). Catalysed by dihydrofolate synthase / folylpolyglutamate synthase: TDE_1084.
  Tetrahydrofolate <=> THF-L-glutamate. ATP + Tetrahydrofolate + L-Glutamate <=> ADP + Orthophosphate + THF-L-glutamate (R00942, EC 6.3.2.17). Catalysed by dihydrofolate synthase / folylpolyglutamate synthase: TDE_1084.
  THF-polyglutamate <=> THF-polyglutamate. ATP + THF-polyglutamate(n) + L-Glutamate <=> ADP + Orthophosphate + THF-polyglutamate(n+1) (R04241, EC 6.3.2.17). Catalysed by dihydrofolate synthase / folylpolyglutamate synthase: TDE_1084.
